One subsystem of EMBL GEMs Clostridium novyi NT, a genome-scale metabolic model of Clostridium novyi NT: 50 reactions and 1 gene.
The model file names no subsystems; reactions are grouped by the subsystem or pathway that their identifiers have in BiGG, VMH, KEGG or MetaCyc, so a group may be only a fragment of its pathway.

- L-alanine-D-glutamate-meso-2,6-diaminoheptanedioate [extracellular space] <-> L-alanine-D-glutamate-meso-2,6-diaminoheptanedioate [periplasm]. LalaDgluMdap (tripeptide) transport via diffusion (extracellular to periplasm), no gene assigned.
- Acetate [extracellular space] <-> Acetate [periplasm]. Acetate transport via diffusion (extracellular to periplasm), encoded by NT01CX_RS05150 [WP_011721990_1].
- Adenine [extracellular space] <-> Adenine [periplasm]. Adenine transport via diffusion (extracellular to periplasm), no gene assigned.
- D-Alanyl-D-alanine [extracellular space] <-> D-Alanyl-D-alanine [periplasm]. D-alanyl-D-alanine (DalaDala) transport via diffusion (extracellular to periplasm), no gene assigned.
- N-Acetyl-D-glucosamine(anhydrous)N-Acetylmuramic acid [extracellular space] <-> N-Acetyl-D-glucosamine(anhydrous)N-Acetylmuramic acid [periplasm]. GlcNAc-anhMurNAc transport via diffusion (extracellular to periplasm), no gene assigned.
- L-Aspartate [extracellular space] <-> L-Aspartate [periplasm]. L-aspartate transport via diffusion (extracellular to periplasm), no gene assigned.
- Butyrate (n-C4:0) [extracellular space] <-> Butyrate (n-C4:0) [periplasm]. Butyrate transport via diffusion (extracellular to periplasm), encoded by NT01CX_RS05150 [WP_011721990_1].
- Calcium [extracellular space] <-> Calcium [periplasm]. Calcium (Ca+2) transport via diffusion (extracellular to periplasm) (EC 3.6.3.8), encoded by NT01CX_RS05150 [WP_011721990_1].
- Cadmium [extracellular space] <-> Cadmium [periplasm]. Cadmium (Cd+2) transport via diffusion (extracellular to periplasm), encoded by NT01CX_RS05150 [WP_011721990_1].
- Chloride [extracellular space] <-> Chloride [periplasm]. Chloride (Cl-1) transport via diffusion (extracellular to periplasm), encoded by NT01CX_RS05150 [WP_011721990_1].
- CO2 [extracellular space] <-> CO2 [periplasm]. CO2 transport via diffusion (extracellular to periplasm), encoded by NT01CX_RS05150 [WP_011721990_1].
- Co2+ [extracellular space] <-> Co2+ [periplasm]. Cobalt (Co+2) transport via diffusion (extracellular to periplasm), encoded by NT01CX_RS05150 [WP_011721990_1].
- Cu2+ [extracellular space] <-> Cu2+ [periplasm]. Copper (Cu+2) transport via diffusion (extracellular to periplasm), encoded by NT01CX_RS05150 [WP_011721990_1].
- L-Cysteine [extracellular space] <-> L-Cysteine [periplasm]. L-cysteine transport via diffusion (extracellular to periplasm), no gene assigned.
- D-Alanine [extracellular space] <-> D-Alanine [periplasm]. D-Alanine transport via diffusion (extracellular to periplasm), no gene assigned.
- Ethanol [extracellular space] <-> Ethanol [periplasm]. Ethanol transport via diffusion (extracellular to periplasm), encoded by NT01CX_RS05150 [WP_011721990_1].
- Fe2+ [extracellular space] <-> Fe2+ [periplasm]. Iron (II) transport via diffusion (extracellular to periplasm), encoded by NT01CX_RS05150 [WP_011721990_1].
- Fe3+ [extracellular space] <-> Fe3+ [periplasm]. Iron (III) transport via diffusion (extracellular to periplasm), encoded by NT01CX_RS05150 [WP_011721990_1].
- Formate [extracellular space] <-> Formate [periplasm]. Formate transport via diffusion (extracellular to periplasm), encoded by NT01CX_RS05150 [WP_011721990_1].
- D-Glucuronate [extracellular space] <-> D-Glucuronate [periplasm]. D-glucuronat transport via diffusion (extracellular to periplasm), encoded by NT01CX_RS05150 [WP_011721990_1].
- Glycerol 3-phosphate [extracellular space] <-> Glycerol 3-phosphate [periplasm]. Glycerol-3-phosphate transport via diffusion (extracellular to periplasm), no gene assigned.
- Glycerol [extracellular space] <-> Glycerol [periplasm]. Glycerol transport via diffusion (extracellular to periplasm), encoded by NT01CX_RS05150 [WP_011721990_1].
- H2O [extracellular space] <-> H2O [periplasm]. H2O transport via diffusion (extracellular to periplasm), encoded by NT01CX_RS05150 [WP_011721990_1] (can also be spontaneous).
- Hydrogen sulfide [extracellular space] <-> Hydrogen sulfide [periplasm]. H2s transport via diffusion (extracellular to periplasm), no gene assigned.
- H2 [extracellular space] <-> H2 [periplasm]. Hydrogen transport via diffusion (extracellular to periplasm), encoded by NT01CX_RS05150 [WP_011721990_1].
- H+ [extracellular space] <-> H+ [periplasm]. Proton transport via diffusion (extracellular to periplasm), encoded by NT01CX_RS05150 [WP_011721990_1].
- Hypoxanthine [extracellular space] <-> Hypoxanthine [periplasm]. Hypoxanthine transport via diffusion (extracellular to periplasm), encoded by NT01CX_RS05150 [WP_011721990_1].
- L-Idonate [extracellular space] <-> L-Idonate [periplasm]. L-idonate transport via diffusion (extracellular to periplasm), no gene assigned.
- L-Isoleucine [extracellular space] <-> L-Isoleucine [periplasm]. L-isoleucine transport via diffusion (extracellular to periplasm), encoded by NT01CX_RS05150 [WP_011721990_1].
- Myo-Inositol [extracellular space] <-> Myo-Inositol [periplasm]. Inositol transport via diffusion (extracellular to periplasm), no gene assigned.
- L-Leucine [extracellular space] <-> L-Leucine [periplasm]. L-leucine transport via diffusion (extracellular to periplasm), encoded by NT01CX_RS05150 [WP_011721990_1].
- Melibiose [extracellular space] <-> Melibiose [periplasm]. Melibiose transport via diffusion (extracellular to periplasm), no gene assigned.
- Methanol [extracellular space] <-> Methanol [periplasm]. Methanol transport via diffusion (extracellular to periplasm), encoded by NT01CX_RS05150 [WP_011721990_1].
- Magnesium [extracellular space] <-> Magnesium [periplasm]. Magnesium (Mg+2) transport via diffusion (extracellular to periplasm), encoded by NT01CX_RS05150 [WP_011721990_1].
- Mn2+ [extracellular space] <-> Mn2+ [periplasm]. Manganese (Mn+2) transport via diffusion (extracellular to periplasm), encoded by NT01CX_RS05150 [WP_011721990_1].
- Sodium [extracellular space] <-> Sodium [periplasm]. Sodium transport via diffusion (extracellular to periplasm), encoded by NT01CX_RS05150 [WP_011721990_1].
- Ammonium [extracellular space] <-> Ammonium [periplasm]. Ammonia transport via diffusion (extracellular to periplasm), encoded by NT01CX_RS05150 [WP_011721990_1] (can also be spontaneous).
- Nickel [extracellular space] <-> Nickel [periplasm]. Nickel transport via diffusion (extracellular to periplasm), encoded by NT01CX_RS05150 [WP_011721990_1].
- Nitrite [extracellular space] <-> Nitrite [periplasm]. Nitrite transport via diffusion (extracellular to periplasm), encoded by NT01CX_RS05150 [WP_011721990_1].
- Nitrate [extracellular space] <-> Nitrate [periplasm]. Nitrate transport via diffusion (extracellular to periplasm), encoded by NT01CX_RS05150 [WP_011721990_1].
- Phosphate [extracellular space] <-> Phosphate [periplasm]. Phosphate transport via diffusion (extracellular to periplasm), encoded by NT01CX_RS05150 [WP_011721990_1].
- Pyruvate [extracellular space] <-> Pyruvate [periplasm]. Pyruvate transport via diffusion (extracellular to periplasm), encoded by NT01CX_RS05150 [WP_011721990_1].
- D-Ribose [extracellular space] <-> D-Ribose [periplasm]. Ribose transport via diffusion (extracellular to periplasm), no gene assigned.
- L-Serine [extracellular space] <-> L-Serine [periplasm]. L-serine transport via diffusion (extracellular to periplasm), no gene assigned.
- Sulfite [extracellular space] <-> Sulfite [periplasm]. Sulfite transport via diffusion (extracellular to periplasm), encoded by NT01CX_RS05150 [WP_011721990_1].
- Sulfate [extracellular space] <-> Sulfate [periplasm]. Sulfate transport via diffusion (extracellular to periplasm), encoded by NT01CX_RS05150 [WP_011721990_1].
- L-Threonine [extracellular space] <-> L-Threonine [periplasm]. L-threonine transport via diffusion (extracellular to periplasm), no gene assigned.
- Thiosulfate [extracellular space] <-> Thiosulfate [periplasm]. Thiosulfate transport via diffusion (extracellular to periplasm), encoded by NT01CX_RS05150 [WP_011721990_1].
- L-Valine [extracellular space] <-> L-Valine [periplasm]. L-valine transport via diffusion (extracellular to periplasm), encoded by NT01CX_RS05150 [WP_011721990_1].
- Zinc [extracellular space] <-> Zinc [periplasm]. Zinc (Zn+2) transport via diffusion (extracellular to periplasm), encoded by NT01CX_RS05150 [WP_011721990_1].

Subsystem: Transport, Outer Membrane Porin